Organism: Legionella spiritensis. Proteins placed by automatic annotation (unreviewed entries).

Member: phosphogluconate dehydratase (EC 4.2.1.12). Genes: edd (Lspi_1831, A0A0W0YYK6)
  6-phospho-D-gluconate = 2-dehydro-3-deoxy-6-phospho-D-gluconate + H2O [RHEA:17277]

Pathway: Entner-Doudoroff pathway (carbohydrate metabolism) in Legionella spiritensis.
